[NiFe] hydrogenase maturation in Streptoalloteichus hindustanus

Class: Protein modification. Proteins placed by automatic annotation (unreviewed entries).

Member. Genes: SAMN05444320_104591 (A0A1M5DSS1), SAMN05444320_11510 (A0A1M5N819)
  C-terminal L-cysteinyl-[HypE protein] + carbamoyl phosphate + ATP + H2O = C-terminal S-carboxamide-L-cysteinyl-[HypE protein] + AMP + phosphate + diphosphate + H(+) [RHEA:55636]
